# Protein modification > glycosylation > N-linked glycosylation > complex N-glycan maturation > class-II alpha-mannosidase II

Organism: Aegilops tauschii
Source: MapMan bin assignment (PLAZA 5.0)

Genes assigned to this bin (1):
- AET7Gv20502000

Identifier: 18.1.1.6.4
Parent bin: Protein modification > glycosylation > N-linked glycosylation > complex N-glycan maturation
